MapMan bin: External stimuli response > virus > tobamovirus multiplication > replication host factor (TOM1)
Species: Solanum tuberosum
Database: MapMan bin assignment (PLAZA 5.0)
Identifier: 26.11.2.1
Parent bin: External stimuli response > virus > tobamovirus multiplication

Genes assigned to this bin (4):
LOC102579443, LOC102590101, LOC102591119, PGSC0003DMG400011291
